Organism: Musa acuminata
Source: MapMan bin assignment (PLAZA 5.0)

Genes assigned to this bin (1):
- Ma01_g02110

MapMan bin: RNA processing > ribonuclease activities > RNA-dependent RNase P complex > component RPP21
Identifier: 16.6.3.7
Parent bin: RNA processing > ribonuclease activities > RNA-dependent RNase P complex
